Peptidoglycan biosynthesis - Paraburkholderia bryophila
KEGG pathway pbry00550
Organism: Paraburkholderia bryophila (Prokaryotes > Bacteria > Betaproteobacteria > Paraburkholderia)
Projected from a reference pathway through KEGG orthologs, so not all of it need apply to this organism.
Class: Metabolism > Glycan biosynthesis and metabolism

## Reactions
  UDP-N-acetyl-alpha-D-glucosamine => UDP-N-acetyl-3-(1-carboxyvinyl)-D-glucosamine. Phosphoenolpyruvate + UDP-N-acetyl-alpha-D-glucosamine <=> UDP-N-acetyl-3-(1-carboxyvinyl)-D-glucosamine + Orthophosphate (R00660, EC 2.5.1.7). Catalysed by UDP-N-acetylglucosamine 1-carboxyvinyltransferase: NDK50_10035, murA (NDK50_19055).
  UDP-N-acetyl-3-(1-carboxyvinyl)-D-glucosamine => UDP-N-acetylmuramate. UDP-N-acetylmuramate + NAD+ <=> UDP-N-acetyl-3-(1-carboxyvinyl)-D-glucosamine + NADH + H+ (R03191, EC 1.3.1.98). Catalysed by UDP-N-acetylmuramate dehydrogenase: murB (NDK50_17125).
  UDP-N-acetylmuramate => UDP-N-acetylmuramoyl-L-alanine. ATP + UDP-N-acetylmuramate + L-Alanine <=> ADP + Orthophosphate + UDP-N-acetylmuramoyl-L-alanine (R03193, EC 6.3.2.8). Catalysed by UDP-N-acetylmuramate--alanine ligase: murC (NDK50_18550).
  UDP-N-acetylmuramoyl-L-alanine => UDP-N-acetylmuramoyl-L-alanyl-D-glutamate. ATP + UDP-N-acetylmuramoyl-L-alanine + D-Glutamate <=> ADP + Orthophosphate + UDP-N-acetylmuramoyl-L-alanyl-D-glutamate (R02783, EC 6.3.2.9). Catalysed by UDP-N-acetylmuramoylalanine--D-glutamate ligase: murD (NDK50_18565).
  UDP-N-acetylmuramoyl-L-alanyl-gamma-D-glutamyl-L-lysine + D-Alanyl-D-alanine => UDPMurNAc(oyl-L-Ala-D-gamma-Glu-L-Lys-D-Ala-D-Ala). ATP + UDP-N-acetylmuramoyl-L-alanyl-gamma-D-glutamyl-L-lysine + D-Alanyl-D-alanine <=> ADP + Orthophosphate + UDPMurNAc(oyl-L-Ala-D-gamma-Glu-L-Lys-D-Ala-D-Ala) (R04573, EC 6.3.2.10). Catalysed by UDP-N-acetylmuramoyl-tripeptide--D-alanyl-D-alanine ligase: murF (NDK50_18575).
  UDPMurNAc(oyl-L-Ala-D-gamma-Glu-L-Lys-D-Ala-D-Ala) + di-trans,poly-cis-Undecaprenyl phosphate => MurAc(oyl-L-Ala-D-gamma-Glu-L-Lys-D-Ala-D-Ala)-diphospho-undecaprenol. UDPMurNAc(oyl-L-Ala-D-gamma-Glu-L-Lys-D-Ala-D-Ala) + di-trans,poly-cis-Undecaprenyl phosphate <=> UMP + MurAc(oyl-L-Ala-D-gamma-Glu-L-Lys-D-Ala-D-Ala)-diphospho-undecaprenol (R05629, EC 2.7.8.13). Catalysed by phospho-N-acetylmuramoyl-pentapeptide-transferase: mraY (NDK50_18570).
  MurAc(oyl-L-Ala-D-gamma-Glu-L-Lys-D-Ala-D-Ala)-diphospho-undecaprenol => Undecaprenyl-diphospho-N-acetylmuramoyl-(N-acetylglucosamine)-L-alanyl-gamma-D-glutamyl-L-lysyl-D-alanyl-D-alanine. MurAc(oyl-L-Ala-D-gamma-Glu-L-Lys-D-Ala-D-Ala)-diphospho-undecaprenol + UDP-N-acetyl-alpha-D-glucosamine <=> Undecaprenyl-diphospho-N-acetylmuramoyl-(N-acetylglucosamine)-L-alanyl-gamma-D-glutamyl-L-lysyl-D-alanyl-D-alanine + UDP (R05662, EC 2.4.1.227). Catalysed by UDP-N-acetylglucosamine--N-acetylmuramyl-(pentapeptide) pyrophosphoryl-undecaprenol N-acetylglucosamine transferase: murG (NDK50_18555).
  UDP-N-acetylmuramoyl-L-alanyl-D-glutamate => UDP-N-acetylmuramoyl-L-alanyl-gamma-D-glutamyl-meso-2,6-diaminopimelate. ATP + UDP-N-acetylmuramoyl-L-alanyl-D-glutamate + meso-2,6-Diaminoheptanedioate <=> ADP + Orthophosphate + UDP-N-acetylmuramoyl-L-alanyl-gamma-D-glutamyl-meso-2,6-diaminopimelate (R02788, EC 6.3.2.13). Catalysed by UDP-N-acetylmuramoyl-L-alanyl-D-glutamate--2,6-diaminopimelate ligase: NDK50_18580.
  UDP-N-acetylmuramoyl-L-alanyl-gamma-D-glutamyl-meso-2,6-diaminopimelate + D-Alanyl-D-alanine => UDP-N-acetylmuramoyl-L-alanyl-D-glutamyl-6-carboxy-L-lysyl-D-alanyl-D-alanine. ATP + UDP-N-acetylmuramoyl-L-alanyl-gamma-D-glutamyl-meso-2,6-diaminopimelate + D-Alanyl-D-alanine <=> ADP + Orthophosphate + UDP-N-acetylmuramoyl-L-alanyl-D-glutamyl-6-carboxy-L-lysyl-D-alanyl-D-alanine (R04617, EC 6.3.2.10). Catalysed by UDP-N-acetylmuramoyl-tripeptide--D-alanyl-D-alanine ligase: murF.
  UDP-N-acetylmuramoyl-L-alanyl-D-glutamyl-6-carboxy-L-lysyl-D-alanyl-D-alanine + di-trans,poly-cis-Undecaprenyl phosphate => Undecaprenyl-diphospho-N-acetylmuramoyl-L-alanyl-D-glutamyl-meso-2,6-diaminopimeloyl-D-alanyl-D-alanine. UDP-N-acetylmuramoyl-L-alanyl-D-glutamyl-6-carboxy-L-lysyl-D-alanyl-D-alanine + di-trans,poly-cis-Undecaprenyl phosphate <=> UMP + Undecaprenyl-diphospho-N-acetylmuramoyl-L-alanyl-D-glutamyl-meso-2,6-diaminopimeloyl-D-alanyl-D-alanine (R05630, EC 2.7.8.13). Catalysed by phospho-N-acetylmuramoyl-pentapeptide-transferase: mraY.
  Undecaprenyl-diphospho-N-acetylmuramoyl-L-alanyl-D-glutamyl-meso-2,6-diaminopimeloyl-D-alanyl-D-alanine => Undecaprenyl-diphospho-N-acetylmuramoyl-(N-acetylglucosamine)-L-alanyl-D-glutamyl-meso-2,6-diaminopimeloyl-D-alanyl-D-alanine. Undecaprenyl-diphospho-N-acetylmuramoyl-L-alanyl-D-glutamyl-meso-2,6-diaminopimeloyl-D-alanyl-D-alanine + UDP-N-acetyl-alpha-D-glucosamine <=> Undecaprenyl-diphospho-N-acetylmuramoyl-(N-acetylglucosamine)-L-alanyl-D-glutamyl-meso-2,6-diaminopimeloyl-D-alanyl-D-alanine + UDP (R05032, EC 2.4.1.227). Catalysed by UDP-N-acetylglucosamine--N-acetylmuramyl-(pentapeptide) pyrophosphoryl-undecaprenol N-acetylglucosamine transferase: murG.
  UDP-N-acetyl-3-(1-carboxyvinyl)-D-glucosamine => UDP-N-acetylmuramate. UDP-N-acetylmuramate + NADP+ <=> UDP-N-acetyl-3-(1-carboxyvinyl)-D-glucosamine + NADPH + H+ (R03192, EC 1.3.1.98). Catalysed by UDP-N-acetylmuramate dehydrogenase: murB.
  D-Alanine <=> D-Alanyl-D-alanine. ATP + 2 D-Alanine <=> ADP + Orthophosphate + D-Alanyl-D-alanine (R01150, EC 6.3.2.4). Catalysed by D-alanine-D-alanine ligase: NDK50_18545.
  trans,trans-Farnesyl diphosphate => di-trans,poly-cis-Undecaprenyl diphosphate. trans,trans-Farnesyl diphosphate + 8 Isopentenyl diphosphate <=> di-trans,poly-cis-Undecaprenyl diphosphate + 8 Diphosphate (R06447, EC 2.5.1.31). Catalysed by undecaprenyl diphosphate synthase: uppS (NDK50_12035).
  di-trans,poly-cis-Undecaprenyl diphosphate => di-trans,poly-cis-Undecaprenyl phosphate. di-trans,poly-cis-Undecaprenyl diphosphate + H2O <=> di-trans,poly-cis-Undecaprenyl phosphate + Orthophosphate (R05627, EC 3.6.1.27). Catalysed by undecaprenyl-diphosphatase: NDK50_15210, NDK50_16665.

## Other genes on the map
  mtgA (NDK50_18200): monofunctional biosynthetic peptidoglycan transglycosylase [K03814; EC 2.4.99.28]
  NDK50_09555: transglycosylase domain-containing protein [K05366; EC 2.4.99.28, 3.4.16.4]
  NDK50_11435: penicillin-binding protein 1A [K05366; EC 2.4.99.28, 3.4.16.4]
  NDK50_19265: penicillin-binding protein 1A [K05366; EC 2.4.99.28, 3.4.16.4]
  ftsW (NDK50_18560): putative lipid II flippase FtsW [K03588; EC 2.4.99.28]
  rodA (NDK50_00400): rod shape-determining protein RodA [K05837; EC 2.4.99.28]
  mrdA (NDK50_00405): penicillin-binding protein 2 [K05515; EC 3.4.16.4]
  NDK50_18585: penicillin-binding protein 2 [K03587; EC 3.4.16.4]
  NDK50_32670: penicillin-binding protein 2 [K03587; EC 3.4.16.4]
  NDK50_01395: D-alanyl-D-alanine carboxypeptidase [K07258; EC 3.4.16.4]
  dacB (NDK50_17425): D-alanyl-D-alanine carboxypeptidase/D-alanyl-D-alanine-endopeptidase [K07259; EC 3.4.16.4, 3.4.21.-]
